Pathway: Pentose and glucuronate interconversions - Thermococcus nautili
KEGG pathway tnu00040
Organism: Thermococcus nautili (Prokaryotes > Archaea > Methanobacteriota > Thermococcus)
Derived from the reference map by orthology, which does not show that the pathway is active here.
Class: Metabolism > Carbohydrate metabolism

Reactions:
* UDP-glucose <=> UDP-glucuronate. UDP-glucose + H2O + 2 NAD+ <=> UDP-glucuronate + 2 NADH + 2 H+ (R00286, EC 1.1.1.22). Catalysed by UDPglucose 6-dehydrogenase: BD01_1333, BD01_1481.
* D-Glucose 1-phosphate => UDP-glucose. UTP + D-Glucose 1-phosphate <=> Diphosphate + UDP-glucose (R00289, EC 2.7.7.9). Catalysed by UTP--glucose-1-phosphate uridylyltransferase: BD01_1331, BD01_1482.
